Organism: Mycobacteroides franklinii. Proteins placed by automatic annotation (unreviewed entries).

Sub-pathway: glycine from L-serine
Step 1 of 1: glycine hydroxymethyltransferase (EC 2.1.2.1). Genes: glyA (CCUG63697_00474, A0A4V3HVF3)
  (6R)-5,10-methylene-5,6,7,8-tetrahydrofolate + glycine + H2O = (6S)-5,6,7,8-tetrahydrofolate + L-serine [RHEA:15481]

Pathway: glycine biosynthesis (amino-acid biosynthesis) in Mycobacteroides franklinii.
